A KEGG organism pathway
Organism: Mycobacterium tuberculosis H37Rv (Prokaryotes > Bacteria > Actinomycetota > Mycobacterium)
Genes are placed on KEGG's reference pathway by orthology. The organism may not use every step.

Reactions:
Long-chain acyl-CoA + Primary alcohol => Wax ester. Long-chain acyl-CoA + Long-chain alcohol <=> CoA + Wax ester (R13459, EC 2.3.1.75). Catalysed by wax synthase / diacylglycerol O-acyltransferase: RVBD_0221, RVBD_0895, RVBD_1425, RVBD_1760, RVBD_2285, RVBD_2484c, RVBD_3087, RVBD_3088, RVBD_3130c, RVBD_3234c, RVBD_3371, RVBD_3480c, RVBD_3734c, RVBD_3740c.
Long-chain acyl-CoA => Long-chain alcohol. Long-chain acyl-CoA + 2 NADPH + 2 H+ <=> Long-chain alcohol + 2 NADP+ + CoA (R10104, EC 1.2.1.84). Catalysed by alcohol-forming fatty acyl-CoA reductase: RVBD_3391.

This pathway is Cutin, suberine and wax biosynthesis - Mycobacterium tuberculosis H37Rv.
KEGG pathway mtv00073
Class: Metabolism > Lipid metabolism
